GDP-alpha-D-mannose biosynthesis in Alishewanella aestuarii B11

Class: Nucleotide-sugar biosynthesis. Proteins placed by automatic annotation (unreviewed entries).

Sub-pathway: GDP-alpha-D-mannose from alpha-D-mannose 1-phosphate (GTP route)
Step 1 of 1: mannose-1-phosphate guanylyltransferase (EC 2.7.7.13). Genes: AEST_13860 (J2IG77)
  alpha-D-mannose 1-phosphate + GTP + H(+) = GDP-alpha-D-mannose + diphosphate [RHEA:15229]
